Clusters of the STRING functional association network
Organism: Shigella dysenteriae Sd197

Mixed, incl. YD repeat, and Tetratricopeptide repeat: rhsC, yccM, ves, SDY_1613, ycfT, SDY_2737, yphG, SDY_2739, rhsB, yidS
YD repeat, and 4Fe-4S binding domain: rhsC, yccM, ycfT, rhsB, yidS
Mixed, incl. Uncharacterised protein family CoxE-like, and Zinc-finger: SDY_2167, SDY_2170, SDY_2171, yehP, SDY_2173, SDY_2174
Pyrimidine nucleoside triphosphate biosynthetic process, and RelA/SpoT: dcd, pyrG, mazG, relA, ygcA
Mixed, incl. DDE transposase sub-family, and YgfB-like: SDY_0340, ylbG, SDY_0440, SDY_0637, SDY_0638, SDY_0639, SDY_0934, ycjI, SDY_2769, ygfB, yjaA, SDY_4335
YgfB-like, and Transposase, IS4, N-terminal: SDY_0340, SDY_0440, SDY_0934, ycjI, ygfB
Mixed, incl. Sulfatase, conserved site, and KR domain: SDY_1661, yohF, ucpA, ygcS, SDY_2974, SDY_2975, ygcW, ygcE, yhiF, yijD, aslA, yidF, yidG, yidH, yidI, yidJ
Mixed, incl. Sulfatase, conserved site, and KR domain: SDY_1661, yohF, ucpA, ygcS, SDY_2974, SDY_2975, ygcW, ygcE, yhiF, aslA, yidJ
Sulfatase, conserved site, and KR domain: SDY_1661, yohF, ucpA, yhiF, aslA, yidJ
Mixed, incl. FAD-linked oxidase, C-terminal, and Carbohydrate kinase, FGGY: ygcS, SDY_2974, SDY_2975, ygcW, ygcE
Domain of unknown function DUF202, and Aldolase-type TIM barrel: yijD, yidF, yidG, yidH, yidI
Mixed, incl. Fimbrial protein, and Pilus assembly: SDY_0151, yafB, sfmC, yaiA, yaiI, ybgO, ybgP, SDY_0653, ybgD, SDY_0912, SDY_0913, SDY_0914, SDY_0915, SDY_0916, ycbF, cspH, SDY_0965, yehB, dedD, SDY_2531, SDY_2532, SDY_2533, SDY_2534, yfcS, SDY_2536, SDY_2537, SDY_2538, kgtP, insA-104, insB-99, yraK, damX, SDY_4570
Mixed, incl. Methyltransferase domain, and Peptide chain release factor: ychF, pth, prfA, hemK, SDY_1262, ychA
Mixed, incl. Fimbrial protein, and Pilus assembly: SDY_0151, yafB, sfmC, ybgO, ybgP, SDY_0653, ybgD, SDY_0912, SDY_0913, SDY_0914, SDY_0915, SDY_0916, ycbF, cspH, SDY_0965, yehB, dedD, SDY_2531, SDY_2532, SDY_2533, SDY_2534, yfcS, SDY_2536, SDY_2537, SDY_2538, kgtP, damX, SDY_4570
Fimbrial protein, and Pilus assembly: SDY_0151, sfmC, ybgO, ybgP, SDY_0653, ybgD, SDY_0912, SDY_0915, SDY_0916, ycbF, yehB, dedD, SDY_2532, SDY_2533, SDY_2534, yfcS, SDY_2536, SDY_2537, SDY_2538, damX, SDY_4570
Pilus assembly, and Fimbrial-type adhesion domain: SDY_0151, sfmC, SDY_0912, SDY_0915, SDY_0916, ycbF, yehB, SDY_2532, SDY_2533, SDY_2534, yfcS, SDY_2536, SDY_2537, SDY_4570
Pilus assembly, and PapD-like superfamily: SDY_0151, sfmC, SDY_0912, SDY_2532, SDY_4570
Pilus assembly, and Fimbrial-type adhesion domain: SDY_2533, SDY_2534, yfcS, SDY_2536, SDY_2537
Cell septum, and Fimbrial protein: ybgO, ybgP, SDY_0653, ybgD, dedD, damX
Mostly uncharacterized, incl. Chloride, and Phosphopentomutase: yciU, kch, yciI, yciA, yciB, yciC, dam, gph, trpS, yhfZ, SDY_3698, SDY_3699, yhfW, yhfV
Mixed, incl. Chloride, and Phosphopentomutase: dam, gph, trpS, yhfZ, yhfW, yhfV
Mixed, incl. Biosynthesis of unsaturated fatty acids, and TrkA-N domain: yciU, kch, yciI, yciA, yciB, yciC
Mostly uncharacterized, incl. Leucine-rich repeat domain superfamily, and Bacterial microcompartment: ybcI, ybcJ, ipaH_1, csgE, csgF, csgG, SDY_1000, SDY_1060, SDY_1228, SDY_1664, insB-58, ipaH_4, ipaH_5, yeiL, SDY_2100, SDY_2101, SDY_2123, ycaP, SDY_2432, yfcC, yfeG, SDY_2636, SDY_2637, eutC, SDY_2642, SDY_2643, SDY_2644, ipaH_6, SDY_2882, SDY_2883, SDY_2987, SDY_2988, SDY_3149, SDY_3150, SDY_3151, SDY_3152, SDY_3153, SDY_3154, ygjU, yhaNM, yhaO, insB-97, insA-102, yijP, SDY_4031, SDY_4032, SDY_4033, SDY_4034, SDY_4035, SDY_4072, insA-121, insB-115, adiY, yjdE, yhjV, yjjW, yjjI
Mixed, incl. Leucine-rich repeat domain superfamily, and YadA head domain repeat (2 copies): ybcI, ybcJ, ipaH_1, csgE, csgF, csgG, SDY_1000, SDY_1060, SDY_1228, SDY_1664, insB-58, ipaH_4, ipaH_5, SDY_2123, ycaP, SDY_2432, ipaH_6, SDY_2882, SDY_2883, SDY_3149, SDY_3150, SDY_3151, SDY_3152, SDY_3153, SDY_3154, ygjU, yhaNM, yhaO, insB-97, insA-102, yijP, SDY_4031, SDY_4032, SDY_4033, SDY_4034, SDY_4035, SDY_4072, insA-121, insB-115, adiY, yjdE, yhjV, yjjW, yjjI
Mixed, incl. Leucine-rich repeat domain superfamily, and YadA head domain repeat (2 copies): ipaH_1, SDY_1060, SDY_1228, SDY_1664, insB-58, ipaH_4, ipaH_5, SDY_2123, SDY_2432, ipaH_6, SDY_3149, SDY_3150, SDY_3151, SDY_3152, SDY_3153, SDY_3154, ygjU, yhaNM, yhaO, insB-97, insA-102, yijP, SDY_4031, SDY_4032, SDY_4033, SDY_4034, SDY_4035, insA-121, insB-115, adiY, yjdE, yhjV, yjjW, yjjI
Mixed, incl. Leucine-rich repeat domain superfamily, and YadA head domain repeat (2 copies): ipaH_1, SDY_1060, SDY_1228, SDY_1664, insB-58, ipaH_4, ipaH_5, SDY_2123, SDY_2432, ipaH_6, SDY_3149, SDY_3150, SDY_3151, SDY_3152, SDY_3153, SDY_3154, SDY_4034, SDY_4035
Mixed, incl. Leucine-rich repeat, and YadA head domain repeat (2 copies): ipaH_1, ipaH_5, ipaH_6, SDY_3149, SDY_3150, SDY_3151, SDY_3152, SDY_3153, SDY_3154, SDY_4034, SDY_4035
ABC transporter, and ABC transporter-like, ATP-binding domain: SDY_3149, SDY_3150, SDY_3151, SDY_3152, SDY_3153
RNA degradation, and Exoribonuclease activity: pcnB, rhlE, rnd, hrpA, rnt, rne, rpsA, elaC, ypfI, srmB, ygdP, pnp, yhgKJ, menG, rho, rhlB, rph, vacB, yjeR
RNA degradation, and Oligoribonuclease: pcnB, rhlE, rne, srmB, ygdP, pnp, menG, rho, rhlB, yjeR
Mixed, incl. Amino acid/polyamine transporter 2, and Serine transport: ygjU, yhaNM, yhaO, insB-97, insA-102, yijP, adiY, yjdE, yhjV, yjjW, yjjI
Mixed, incl. Serine transport, and Anaerobic ribonucleoside-triphosphate reductase complex: ygjU, yhaNM, yhaO, yjjW, yjjI
mRNA metabolic process, and ATP-dependent activity, acting on RNA: pcnB, rne, pnp, rho, rhlB
Mixed, incl. LexA-binding, inner membrane-associated putative hydrolase, and DNA/RNA polymerase superfamily: ybcI, ybcJ, csgE, csgF, csgG, SDY_1000, ycaP, SDY_2882, SDY_2883, SDY_4072
Mixed, incl. LexA-binding, inner membrane-associated putative hydrolase, and DNA/RNA polymerase superfamily: ybcI, ybcJ, SDY_2882, SDY_2883, SDY_4072
Transporter complex, and Outer membrane-bounded periplasmic space: csgE, csgF, csgG, SDY_1000, ycaP
Mixed, incl. Bacterial microcompartment, and Cyclic nucleotide-monophosphate binding domain: yeiL, SDY_2100, SDY_2101, yfcC, yfeG, SDY_2636, SDY_2637, eutC, SDY_2642, SDY_2643, SDY_2644
Bacterial microcompartment: yfeG, SDY_2636, SDY_2637, eutC, SDY_2642
Mixed, incl. LysR, substrate-binding, and S-adenosyl-L-methionine-dependent methyltransferase superfamily: yafC, yafD, yafE, ybbS, ybaN, cysB, SDY_1405, SDY_1406, SDY_1407, ycjZ, insB-54, ynfL, mlc, SDY_1630, yneJ, SDY_1634, yeaT, SDY_1758, ydhB, ydhC, cfa, yeiI, nfo, yeiH, yeiE, SDY_2223, yeeY, SDY_2225, nac, cbl, SDY_2433, lrhA, gcvR, bcp, yfiE, ygdE, ygdD, gcvA, lysR, qseA, yhiR, prlC, yhiQ, oxyR, ilvY, yifDA, yhjC
Mixed, incl. LysR, substrate-binding, and Detoxification: ybbS, ybaN, cysB, SDY_1405, SDY_1406, SDY_1407, ycjZ, insB-54, ynfL, mlc, SDY_1630, yneJ, SDY_1634, yeaT, SDY_1758, ydhB, ydhC, cfa, yeiI, nfo, yeiH, yeiE, SDY_2223, yeeY, SDY_2225, nac, cbl, SDY_2433, lrhA, gcvR, bcp, yfiE, ygdE, ygdD, gcvA, lysR, qseA, oxyR, ilvY, yifDA, yhjC
